UDP-alpha-D-glucuronate biosynthesis in Toxocara canis

Class: Nucleotide-sugar biosynthesis. Proteins placed by automatic annotation (unreviewed entries).

Sub-pathway: UDP-alpha-D-glucuronate from UDP-alpha-D-glucose
Step 1 of 1: UDP-glucose 6-dehydrogenase (EC 1.1.1.22). Genes: sqv-4 (Tcan_03589, A0A0B2V9J8), sqv-4 (Tcan_17722, A0A0B2VXF4), A0A183US94, A0A183UW52
  UDP-alpha-D-glucose + 2 NAD(+) + H2O = UDP-alpha-D-glucuronate + 2 NADH + 3 H(+) [RHEA:23596]
